Sulfur metabolism in Schistosoma bovis

Class: Energy metabolism. Proteins placed by automatic annotation (unreviewed entries).

Other members. Genes: DC041_0010557 (A0A430QIB6)
